Amino acid metabolism > aspartate group amino acid biosynthesis > asparagine
Glycine max, MapMan bin assignment (MapMan store resource 533)

Identifier: 4.2.1
Parent bin: Amino acid metabolism > aspartate group amino acid biosynthesis
Child terms with annotated genes: Amino acid metabolism > aspartate group amino acid biosynthesis > asparagine > glutamine-dependent asparagine synthetase (7); Amino acid metabolism > aspartate group amino acid biosynthesis > asparagine > L-asparaginase (5); Amino acid metabolism > aspartate group amino acid biosynthesis > asparagine > asparagine aminotransaminase (2); Amino acid metabolism > aspartate group amino acid biosynthesis > asparagine > omega-amidase (2)

Amino acid metabolism > aspartate group amino acid biosynthesis > asparagine > glutamine-dependent asparagine synthetase (7):
- AS1 (asparagine synthetase 1)
- AS2 (asparagine synthetase 2)
- LOC100788806 (asparagine synthetase [glutamine-hydrolyzing] 3)
- LOC100797022 (asparagine synthetase-like)
- LOC100798318 (asparagine synthetase [glutamine-hydrolyzing] 2)
- LOC547877 (asparagine synthetase)
- LOC732660 (asparagine synthetase [glutamine-hydrolyzing] 3)

Amino acid metabolism > aspartate group amino acid biosynthesis > asparagine > L-asparaginase (5):
- LOC100799400 (isoaspartyl peptidase/L-asparaginase-like)
- LOC100812187 (probable isoaspartyl peptidase/L-asparaginase 2-like)
- ASP1 (L-asparaginase)
- LOC100796941 (probable isoaspartyl peptidase/L-asparaginase 2)
- LOC100803038 (probable isoaspartyl peptidase/L-asparaginase 2)

Amino acid metabolism > aspartate group amino acid biosynthesis > asparagine > asparagine aminotransaminase (2):
- LOC100786630 (serine--glyoxylate aminotransferase-like)
- LOC732565 (serine glyoxylate aminotransferase 3)

Amino acid metabolism > aspartate group amino acid biosynthesis > asparagine > omega-amidase (2):
glyma.20g016600, LOC100817195
